Organism: Dietzia natronolimnaea. Proteins placed by automatic annotation (unreviewed entries).

Member: cytochrome-c oxidase (EC 7.1.1.9). Genes: ctaD (CEY15_14090, A0A2A2WMH5)
  4 Fe(II)-[cytochrome c] + O2 + 8 H(+)(in) = 4 Fe(III)-[cytochrome c] + 2 H2O + 4 H(+)(out) [RHEA:11436]

Pathway: oxidative phosphorylation (energy metabolism) in Dietzia natronolimnaea.
